Glyoxylate and dicarboxylate metabolism in Methanoculleus bourgensis MS2
Subsystem of KBase model GCF_000304355.2, a genome-scale metabolic model of Methanoculleus bourgensis MS2. It holds 6 reactions and 4 genes.
The model file names no subsystems; reactions are grouped by the subsystem or pathway that their identifiers have in BiGG, VMH, KEGG or MetaCyc, so a group may be only a fragment of its pathway.

reaction | equation | compartment | EC | gene rule | PMID
(R,R)-tartrate hydro-lyase (oxaloacetate-forming) | Tartrate => H2O + Oxaloacetate | cytosol | 4.2.1.32 | BN140_RS04510 or BN140_RS04515 | -
Formate:NAD+ oxidoreductase | NAD + Formate => NADH + CO2 | cytosol | 1.17.1.9, 1.2.1.2 | fdhD and fdhD | -
glycine synthase | NADH + CO2 + NH3 + 5-10-Methylenetetrahydrofolate => NAD + Glycine + Tetrahydrofolate | cytosol | 1.4.4.2, 1.8.1.4, 2.1.2.10 | - | -
glycolaldehyde:NAD+ oxidoreductase | H2O + NAD + Glycolaldehyde => NADH + 2 H+ + Glycolate | cytosol | 1.2.1.21 | - | -
Glycolate:oxygen 2-oxidoreductase | O2 + Glycolate => H2O2 + Glyoxalate | cytosol | 1.1.3.15 | - | -
aldehyde dehydrogenase (glyoxylate, NAD) | H2O + NAD + Glyoxalate <=> NADH + 2 H+ + Oxalate | cytosol | - | BN140_RS09070 | -